AMP biosynthesis via de novo pathway in Acetilactobacillus jinshanensis

Class: Purine metabolism. Proteins placed by automatic annotation (unreviewed entries).

Sub-pathway: AMP from IMP
Step 1 of 2: adenylosuccinate synthase (EC 6.3.4.4). Genes: purA (ELX58_05050, A0A4P6ZMP7)
  IMP + L-aspartate + GTP = N(6)-(1,2-dicarboxyethyl)-AMP + GDP + phosphate + 2 H(+) [RHEA:15753]
Step 2 of 2: adenylosuccinate lyase (EC 4.3.2.2). Genes: purB (ELX58_05055, A0A4P6ZL08)
  N(6)-(1,2-dicarboxyethyl)-AMP = fumarate + AMP [RHEA:16853]
  (2S)-2-[5-amino-1-(5-phospho-beta-D-ribosyl)imidazole-4-carboxamido]succinate = 5-amino-1-(5-phospho-beta-D-ribosyl)imidazole-4-carboxamide + fumarate [RHEA:23920]
